L-methionine biosynthesis via salvage pathway in Dictyobacter aurantiacus

Class: Amino-acid biosynthesis. Proteins placed by automatic annotation (unreviewed entries).

Sub-pathway: S-methyl-5-thio-alpha-D-ribose 1-phosphate from S-methyl-5'-thioadenosine (phosphorylase route)
Step 1 of 1: S-methyl-5'-thioadenosine phosphorylase (EC 2.4.2.28). Genes: mtnP (KDAU_06070, A0A401Z8Y3)
  S-methyl-5'-thioadenosine + phosphate = 5-(methylsulfanyl)-alpha-D-ribose 1-phosphate + adenine [RHEA:11852]

Sub-pathway: L-methionine from S-methyl-5-thio-alpha-D-ribose 1-phosphate
Step 1 of 6: S-methyl-5-thioribose-1-phosphate isomerase (EC 5.3.1.23). Genes: mtnA (KDAU_36980, A0A401ZHM3)
  5-(methylsulfanyl)-alpha-D-ribose 1-phosphate = 5-(methylsulfanyl)-D-ribulose 1-phosphate [RHEA:19989]
